Pathway: Protein processing in endoplasmic reticulum - Daphnia pulicaria
KEGG pathway dpz04141
Organism: Daphnia pulicaria (Eukaryotes > Animals > other Arthropods > Crustaceans)
Genes are placed on KEGG's reference pathway by orthology. The organism may not use every step.
Class: Genetic Information Processing > Folding, sorting and degradation

The endoplasmic reticulum (ER) is a subcellular organelle where proteins are folded with the help of lumenal chaperones. Newly synthesized peptides enter the ER via the sec61 pore and are glycosylated. Correctly folded proteins are packaged into transport vesicles that shuttle them to the Golgi complex. Misfolded proteins are retained within the ER lumen in complex with molecular chaperones. Proteins that are terminally misfolded bind to BiP and are directed toward degradation through the proteasome in a process called ER-associated degradation (ERAD). Accumulation of misfolded proteins in the ER causes ER stress and activates a signaling pathway called the unfolded protein response (UPR). In certain severe situations, however, the protective mechanisms activated by the UPR are not sufficient to restore normal ER function and cells die by apoptosis.

## Interactions and regulation (reference wiring, genes placed by orthology)
  Sec13/124337690 [SEC13] binds Sec23/Sec24CD/Sec24AB and 124348555 [SAR1] group (124348555 [SAR1], 124350803 [SAR1], 124337175 [SAR1], 124312591 [SAR1]).
  Ero1L activates Pdi group (Pdi, CaBP1, wbl, prtp, 124312560 [PDIA4]).
  124314235 [BCAP31] binds the complex of l(1)G0320 group (l(1)G0320, SsRbeta, Tapdelta, 124349099 [SSR3]) + Sec61alpha/Sec61beta.
  Gint3 group (Gint3, p47, 124336337 [UBXN1_4], 124343464 [UBXN1_4]) binds TER94.
  Npl4 binds TER94 and Ufd1-like.
  Ask1 activates 124315156 [MAP2K7].
  124315156 [MAP2K7] activates 124349759 [JNK]/124349803 [JNK].

## Genes
  Sec61alpha (124315300): protein transport protein Sec61 subunit alpha [K10956]
  Sec61beta (124311533): protein transport protein Sec61 subunit beta-like [K09481]
  Trp1 (124352647): translocation protein SEC62-like [K12275]
  Sec63 (124336926): translocation protein SEC63 homolog [K09540]
  124325970: dolichyl-diphosphooligosaccharide--protein glycosyltransferase subunit 1-like [K12666]
  OstDelta (124320677): dolichyl-diphosphooligosaccharide--protein glycosyltransferase subunit 2-like [K12667]
  Dad1 (124338167): dolichyl-diphosphooligosaccharide--protein glycosyltransferase subunit DAD1-like [K12668]
  Ost48 (124342717): dolichyl-diphosphooligosaccharide--protein glycosyltransferase 48 kDa subunit-like isoform X1 [K12670]
  Stt3B (124320267): dolichyl-diphosphooligosaccharide--protein glycosyltransferase subunit STT3B-like [K07151; EC 2.4.99.18]
  Stt3A (124338458): dolichyl-diphosphooligosaccharide--protein glycosyltransferase subunit STT3A-like [K07151; EC 2.4.99.18]
  Ostgamma (124336829): tumor suppressor candidate 3-like [K19478]
  124315654: oligosaccharyltransferase complex subunit ostc-B-like [K26501]
  GCS1 (124337589): LOW QUALITY PROTEIN: mannosyl-oligosaccharide glucosidase-like [K01228; EC 3.2.1.106]
  Sil1 (124315295): nucleotide exchange factor SIL1-like [K14001]
  Hsc70-3 (124328723): endoplasmic reticulum chaperone BiP [K09490; EC 5.6.1.10]
  124342692: dnaJ homolog subfamily C member 1-like [K09521]
  P58IPK (124327582): dnaJ homolog subfamily C member 3-like [K09523]
  124342249: dnaJ homolog subfamily C member 10-like isoform X1 [K09530; EC 1.8.4.-]
  Gp93 (124344116): endoplasmin-like isoform X1 [K09487]
  GCS2alpha (124327014): neutral alpha-glucosidase AB-like isoform X1 [K05546; EC 3.2.1.207]
  124349619: glucosidase 2 subunit beta-like [K08288]
  124338663: calnexin-like isoform X1 [K08054]
  124346984: protein disulfide-isomerase A3-like [K08056; EC 5.3.4.1]
  124336260: calreticulin-like [K08057]
  alpha-Man-Ia (124315191): mannosyl-oligosaccharide 1,2-alpha-mannosidase IA-like [K01230; EC 3.2.1.113]
  124321727: mannosyl-oligosaccharide 1,2-alpha-mannosidase IA-like [K01230; EC 3.2.1.113]
  124349682: mannosyl-oligosaccharide alpha-1,2-mannosidase IA-like [K01230; EC 3.2.1.113]
  alpha-Man-Ib (124349546): endoplasmic reticulum mannosyl-oligosaccharide 1,2-alpha-mannosidase-like [K23741; EC 3.2.1.209]
  124349882: vesicular integral-membrane protein VIP36-like [K10082]
  ergic53 (124328926): protein ERGIC-53-like [K10080]
  124348555: uncharacterized protein LOC124348555 [K07953; EC 3.6.5.-]
  124350803: GTP-binding protein SAR1-like [K07953; EC 3.6.5.-]
  124337175: GTP-binding protein SAR1B-like isoform X1 [K07953; EC 3.6.5.-]
  124312591: GTP-binding protein SAR1-like [K07953; EC 3.6.5.-]
  Sec13 (124337113): protein SEC13 homolog [K14004]
  124337690: protein SEC13 homolog [K14004]
  Sec23 (124340896): protein transport protein Sec23A-like isoform X1 [K14006]
  Sec24CD (124312623): protein transport protein Sec24C-like isoform X1 [K14007]
  Sec24AB (124340711): protein transport protein Sec24A-like [K14007]
  Uggt (124315099): UDP-glucose:glycoprotein glucosyltransferase 1-like isoform X1 [K11718; EC 2.4.1.-]
  124343208: ER degradation-enhancing alpha-mannosidase-like protein 1 [K10084]
  124338223: ER degradation-enhancing alpha-mannosidase-like protein 2 [K10085]
  124313981: ER degradation-enhancing alpha-mannosidase-like protein 3 isoform X1 [K10086]
  Pdi (124329088): protein disulfide-isomerase-like isoform X1 [K09580; EC 5.3.4.1]
  124312560: probable protein disulfide-isomerase A4 [K09582; EC 5.3.4.1]
  CaBP1 (124349004): protein disulfide-isomerase A6 homolog [K09584; EC 5.3.4.1]
  wbl (124336418): endoplasmic reticulum resident protein 29-like [K09586]
  prtp (124349014): thioredoxin domain-containing protein 5 homolog [K13984; EC 5.3.4.1]
  Ero1L (124341448): ero1-like protein [K10950; EC 1.8.4.-]
  124311111: endoplasmic reticulum lectin 1-like [K14008]
  l(1)G0320 (124312439): translocon-associated protein subunit alpha-like [K13249]
  SsRbeta (124314828): translocon-associated protein subunit beta-like [K13250]
  124349099: translocon-associated protein subunit gamma-like [K13251]
  Tapdelta (124316561): translocon-associated protein subunit delta-like [K04571]
  124314235: B-cell receptor-associated protein 31-like [K14009]
  TRAM (124313176): translocating chain-associated membrane protein 1-like [K14010]
  Der-1 (124343321): derlin-1-like [K11519]
  Der-2 (124313308): derlin-2-like [K13989]
  124336337: UBX domain-containing protein 1-B-like [K24348]
  124343464: UBX domain-containing protein 4-like [K24348]
  Gint3 (124327587): UBX domain-containing protein 6-like [K14011]
  p47 (124349022): NSFL1 cofactor p47-like [K14012]
  TER94 (124314656): transitional endoplasmic reticulum ATPase [K13525]
  Npl4 (124325976): nuclear protein localization protein 4 homolog [K14015]
  Ufd1-like (124320644): ubiquitin recognition factor in ER-associated degradation protein 1-like isoform X1 [K14016]
  124349254: heat shock 70 kDa protein cognate 4 [K03283]
  124312088: heat shock 70 kDa protein cognate 4-like [K03283]
  124338213: heat shock 70 kDa protein II-like [K03283]
  Droj2 (124312606): dnaJ homolog subfamily A member 1-like [K09502]
  124338614: dnaJ homolog subfamily A member 2-like [K09503]
  124312694: dnaJ protein homolog 1-like [K09507]
  124336292: dnaJ homolog subfamily B member 12-like isoform X1 [K09518]
  Csp (124344486): dnaJ homolog subfamily C member 5-like isoform X1 [K09525]
  Hsp83 (124316176): heat shock protein 83 [K04079]
  124315152: heat shock 70 kDa protein 4L-like [K09485]
  124311429: uncharacterized protein LOC124311429 [K09555]
  124326244: BAG family molecular chaperone regulator 2-like [K09556]
  124316448: hsp70-binding protein 1-like [K09562]
  Yod1 (124341228): ubiquitin thioesterase OTU1-like [K13719; EC 3.1.2.-]
  Plap (124310961): phospholipase A-2-activating protein-like [K14018]
  Rad23 (124343280): UV excision repair protein RAD23 homolog B-like [K10839]
  Ubqn (124313261): ubiquilin-1-like [K04523]
  Pngl (124329564): peptide-N(4)-(N-acetyl-beta- glucosaminyl)asparagine amidase-like [K01456; EC 3.5.1.52]
  124326374: ataxin-3-like [K11863; EC 3.4.22.-]
  Ube4B (124329002): ubiquitin conjugation factor E4 B-like [K10597; EC 2.3.2.27]
  eIF2alpha (124350999): eukaryotic translation initiation factor 2 subunit 1-like [K03237]
  wfs1 (124343156): wolframin-like [K14020]
  S1P (124328705): membrane-bound transcription factor site-1 protease-like isoform X1 [K08653; EC 3.4.21.112]
  S2P (124341424): membrane-bound transcription factor site-2 protease-like isoform X1 [K07765; EC 3.4.24.85]
  124329555: serine/threonine-protein kinase/endoribonuclease IRE2-like [K08852; EC 2.7.11.1, 3.1.26.-]
  Ask1 (124340078): mitogen-activated protein kinase kinase kinase 15-like isoform X1 [K04426; EC 2.7.11.25]
  124315156: dual specificity mitogen-activated protein kinase kinase 7-like [K04431; EC 2.7.12.2]
  124349759: stress-activated protein kinase JNK-like [K04440; EC 2.7.11.24]
  124349803: stress-activated protein kinase JNK-like [K04440; EC 2.7.11.24]
  124337887: E3 ubiquitin-protein ligase MARCHF6-like isoform X1 [K10661; EC 2.3.2.27]
  124348936: ubiquitin-conjugating enzyme E2 J1-like [K10578; EC 2.3.2.23]
  124312171: ubiquitin-conjugating enzyme E2 J2-like [K04554; EC 2.3.2.23]
  Ube2g1 (124313428): ubiquitin-conjugating enzyme E2 G1-like [K10575; EC 2.3.2.23]
  Ubc7 (124311463): ubiquitin-conjugating enzyme E2 G2-like [K04555; EC 2.3.2.23]
  124329346: LOW QUALITY PROTEIN: E3 ubiquitin-protein ligase synoviolin B-like [K10601; EC 2.3.2.27]
  124329207: E3 ubiquitin-protein ligase RNF185-like [K10666; EC 2.3.2.27]
  124312664: selenoprotein S-like [K14025]
  124312887: protein sel-1 homolog 1-like [K14026]
  124343604: protein sel-1 homolog 1-like [K14026]
  124329492: E3 ubiquitin-protein ligase AMFR-like [K10636; EC 2.3.2.36]
  STUB1 (124336426): E3 ubiquitin-protein ligase CHIP-like isoform X1 [K09561; EC 2.3.2.27]
  eff (124338598): ubiquitin-conjugating enzyme E2-17 kDa [K06689; EC 2.3.2.23]
  park (124337026): E3 ubiquitin-protein ligase parkin-like [K04556; EC 2.3.2.31]
  Roc1a (124349781): RING-box protein 1A [K03868; EC 2.3.2.32]
  124349791: RING-box protein 1A-like [K03868; EC 2.3.2.32]
  124310889: cullin-1-like [K03347]
  124315686: cullin-1-like [K03347]
  SkpA (124326098): S-phase kinase-associated protein 1 [K03094]

## Compounds on the reference map, across all species
Calcium cation; (Glc)3 (GlcNAc)2 (Man)9 (Asn)1; (Glc)1 (GlcNAc)2 (Man)9 (Asn)1; (GlcNAc)2 (Man)9 (Asn)1; (GlcNAc)2 (Man)5 (Asn)1; (GlcNAc)2 (Man)8 (Asn)1

## Related pathways
  N-Glycan biosynthesis; Proteasome; Protein export
